A KEGG organism pathway
Organism: Streptomyces endophytica (Prokaryotes > Bacteria > Actinomycetota > Streptomyces)
Genes are placed on KEGG's reference pathway by orthology. The organism may not use every step.

Reactions:
* L-Methionine => S-Adenosyl-L-methionine. Orthophosphate + Diphosphate + S-Adenosyl-L-methionine <=> ATP + L-Methionine + H2O (R00177, EC 2.5.1.6). Catalysed by S-adenosylmethionine synthetase: metK (OJ254_21115).
* cis-beta-D-Glucosyl-2-hydroxycinnamate => cis-2-Hydroxycinnamate. cis-beta-D-Glucosyl-2-hydroxycinnamate + H2O <=> cis-2-Hydroxycinnamate + D-Glucose (R04998, EC 3.2.1.21). Catalysed by beta-glucosidase: OJ254_15415, OJ254_25440.

The pathway described above: Biosynthesis of various plant secondary metabolites - Streptomyces endophytica
KEGG pathway seng00999
Class: Metabolism > Biosynthesis of other secondary metabolites
